Phosphatidylserine biosynthesis in Ceuthmochares aereus

Class: Phospholipid metabolism. Proteins placed by automatic annotation (unreviewed entries).

Member: L-serine-phosphatidylethanolamine phosphatidyltransferase (EC 2.7.8.29). Genes: Ptdss1_1 (CEUAER_R12428, A0A7L4K7M0)
  a 1,2-diacyl-sn-glycero-3-phosphoethanolamine + L-serine = a 1,2-diacyl-sn-glycero-3-phospho-L-serine + ethanolamine [RHEA:27606]
  1-(1Z-octadecenyl)-2-(5Z,8Z,11Z,14Z- eicosatetraenoyl)-sn-glycero-3-phosphoethanolamine + L-serine = 1-(1Z-octadecenyl)-2-(5Z,8Z,11Z,14Z-eicosatetraenoyl)-sn-glycero-3-phospho-L-serine + ethanolamine [RHEA:41604]
  1-octadecanoyl-2-(4Z,7Z,10Z,13Z,16Z,19Z-docosahexaenoyl)-sn-glycero-3-phosphoethanolamine + L-serine = 1-octadecanoyl-2-(4Z,7Z,10Z,13Z,16Z,19Z-docosahexaenoyl)-sn-glycero-3-phosphoserine + ethanolamine [RHEA:41492]
  1-hexadecanoyl-2-(4Z,7Z,10Z,13Z,16Z,19Z-docosahexaenoyl)-sn-glycero-3-phosphoethanolamine + L-serine = 1-hexadecanoyl-2-(4Z,7Z,10Z,13Z,16Z,19Z-docosahexaenoyl)-sn-glycero-3-phosphoserine + ethanolamine [RHEA:41488]
  1-hexadecanoyl-2-(9Z-octadecenoyl)-sn-glycero-3-phosphoethanolamine + L-serine = 1-hexadecanoyl-2-(9Z-octadecenoyl)-sn-glycero-3-phospho-L-serine + ethanolamine [RHEA:41484]
  1-octadecanoyl-2-(5Z,8Z,11Z,14Z)-eicosatetraenoyl-sn-glycero-3-phosphoethanolamine + L-serine = 1-octadecanoyl-2-(5Z,8Z,11Z,14Z)-eicosatetraenoyl-sn-glycero-3-phosphoserine + ethanolamine [RHEA:41500]
  1-(1Z-octadecenyl)-2-(4Z,7Z,10Z,13Z,16Z,19Z-docosahexaenoyl)-sn-glycero-3-phosphoethanolamine + L-serine = 1-(1Z-octadecenyl)-2-(4Z,7Z,10Z,13Z,16Z,19Z-docosahexaenoyl)-sn-glycero-3-phospho-L-serine + ethanolamine [RHEA:41496]
  1-(1Z-octadecenyl)-2-(9Z-octadecenoyl)-sn-glycero-3-phosphoethanolamine + L-serine = 1-(1Z-octadecenyl)-2-(9Z-octadecenoyl)-sn-glycero-3-phospho-L-serine + ethanolamine [RHEA:41600]
  1-octadecanoyl-2-(9Z-octadecenoyl)-sn-glycero-3-phosphoethanolamine + L-serine = 1-octadecanoyl-2-(9Z-octadecenoyl)-sn-glycero-3-phospho-L-serine + ethanolamine [RHEA:40795]
Member: L-serine-phosphatidylethanolamine phosphatidyltransferase (EC 2.7.8.29). Genes: Ptdss1_0 (CEUAER_R10865, A0A7L4K4W1)
  a 1,2-diacyl-sn-glycero-3-phosphoethanolamine + L-serine = a 1,2-diacyl-sn-glycero-3-phospho-L-serine + ethanolamine [RHEA:27606]
  a 1,2-diacyl-sn-glycero-3-phosphocholine + L-serine = a 1,2-diacyl-sn-glycero-3-phospho-L-serine + choline [RHEA:45088]
